pentose phosphate pathway (non-oxidative branch) in Roseitalea porphyridii
Subsystem of Roseitalea-porphyridii (paromita98/RECONSTRUCTION-OF-GENOME-SCALE-METABOLIC-MODEL), a genome-scale metabolic model of Roseitalea porphyridii. It holds 14 reactions and 3 genes.

reaction | equation | compartment | EC | gene rule | PMID
Ribulose Phosphate 3 Epimerase | L-ribulose-5-phosphate <=> L-Xylulose 5-phosphate | cytosol | 5.1.3.1 | NZ_CP036532_1_2111426_2112076 | -
D-ribose-5-phosphate aldose-ketose-isomerase | ribose-5-phosphate <=> D-Ribulose5-phosphate | cytosol | 5.3.1.6 | - | -
D-Ribulose-5-phosphate 3-epimerase | D-Ribulose5-phosphate <=> D-Xylulose5-phosphate | cytosol | 5.1.3.1 | NZ_CP036532_1_2111426_2112076 | -
D-Fructose 6-phosphate:D-glyceraldehyde-3-phosphate glycolaldehyde transferase | D-fructose-6-phosphate + Glyceraldehyde3-phosphate <=> D-Xylulose5-phosphate + D-Erythrose4-phosphate | cytosol | 2.2.1.1 | NZ_CP036532_1_2956097_2954160 | -
Sedoheptulose-7-phosphate:D-glyceraldehyde-3-phosphate glycolaldehyde transferase | Glyceraldehyde3-phosphate + Sedoheptulose7-phosphate <=> ribose-5-phosphate + D-Xylulose5-phosphate | cytosol | 2.2.1.1 | NZ_CP036532_1_2956097_2954160 | -
sedoheptulose-7-phosphate:D-glyceraldehyde-3-phosphate glycolaldehydetransferase | ribose-5-phosphate + Aminofructose 6-phosphate <=> Sedoheptulose7-phosphate + Iminoerythrose 4-phosphate | cytosol | 2.2.1.1 | NZ_CP036532_1_2956097_2954160 | -
sedoheptulose-7-phosphate:D-glyceraldehyde-3-phosphate glyceronetransferase | Glyceraldehyde3-phosphate + Sedoheptulose7-phosphate <=> D-fructose-6-phosphate + D-Erythrose4-phosphate | cytosol | 2.2.1.2 | NZ_CP036532_1_3389659_3390306 | -
beta-D-Fructose 6-phosphate:D-glyceraldehyde-3-phosphate glycolaldehyde transferase | Glyceraldehyde3-phosphate + 6-O-phosphonato-beta-D-fructofuranose <=> D-Xylulose5-phosphate + D-Erythrose4-phosphate | cytosol | 2.2.1.1 | NZ_CP036532_1_2956097_2954160 | -
D-xylulose-5-phosphate:thiamin diphosphate glycolaldehydetransferase | TPP + D-Xylulose5-phosphate <=> Glyceraldehyde3-phosphate + 2-(1,2-Dihydroxyethyl)-TPP | cytosol | 2.2.1.1 | NZ_CP036532_1_2956097_2954160 | -
Sedoheptulose-7-phosphate:D-glyceraldehyde-3-phosphate glycolaldehyde transferase | Glyceraldehyde3-phosphate + Sedoheptulose7-phosphate <=> D-Xylulose5-phosphate + alpha-D-Ribose 5-phosphate | cytosol | 2.2.1.1 | NZ_CP036532_1_2956097_2954160 | -
D-ribose-5-phosphate aldose-ketose-isomerase | alpha-D-Ribose 5-phosphate <=> D-Ribulose5-phosphate | cytosol | 5.3.1.6 | - | -
sedoheptulose-7-phosphate:D-glyceraldehyde-3-phosphate glycolaldehydetransferase | Aminofructose 6-phosphate + alpha-D-Ribose 5-phosphate <=> Sedoheptulose7-phosphate + Iminoerythrose 4-phosphate | cytosol | 2.2.1.1 | NZ_CP036532_1_2956097_2954160 | -
D-Sedoheptulose-7-phosphate:thiamin diphosphate glycolaldehydetransferase | TPP + Sedoheptulose7-phosphate <=> ribose-5-phosphate + 2-(1,2-Dihydroxyethyl)-TPP | cytosol | 2.2.1.1 | NZ_CP036532_1_2956097_2954160 | -
D-Sedoheptulose-7-phosphate:thiamin diphosphate glycolaldehydetransferase | TPP + Sedoheptulose7-phosphate <=> 2-(1,2-Dihydroxyethyl)-TPP + alpha-D-Ribose 5-phosphate | cytosol | 2.2.1.1 | NZ_CP036532_1_2956097_2954160 | -

Genes: NZ_CP036532_1_2956097_2954160, NZ_CP036532_1_2111426_2112076, NZ_CP036532_1_3389659_3390306